Cysteine and methionine metabolism - Arcanobacterium phocisimile
KEGG pathway apho00270
Organism: Arcanobacterium phocisimile (Prokaryotes > Bacteria > Actinomycetota > Arcanobacterium)
Genes are placed on KEGG's reference pathway by orthology. The organism may not use every step.
Class: Metabolism > Amino acid metabolism

Cysteine and methionine are sulfur-containing amino acids. Cysteine is synthesized from serine through different pathways in different organism groups. In bacteria and plants, cysteine is converted from serine (via acetylserine) by transfer of hydrogen sulfide. In animals, methionine-derived homocysteine is used as sulfur source and its condensation product with serine (cystathionine) is converted to cysteine. Cysteine is metabolized to pyruvate in multiple routes. Methionine is an essential amino acid, which animals cannot synthesize. In bacteria and plants, methionine is synthesized from aspartate. S-Adenosylmethionine (SAM), synthesized from methionine and ATP, is a methyl group donor in many important transfer reactions including DNA methylation for regulation of gene expression. SAM may also be used to regenerate methionine in the methionine salvage pathway.

[Cysteine biosynthesis, serine => cysteine (module M00021, complete in this genome)]
1) L-Serine <=> O-Acetyl-L-serine. L-Serine + Acetyl-CoA <=> O-Acetyl-L-serine + CoA (R00586, EC 2.3.1.30). Catalysed by serine O-acetyltransferase: cysE (JTE88_02395).
2) O-Acetyl-L-serine + Hydrogen sulfide => L-Cysteine. O-Acetyl-L-serine + Hydrogen sulfide <=> L-Cysteine + Acetate (R00897, EC 2.5.1.47). Catalysed by cysteine synthase: cysK (JTE88_02400).

[Cysteine biosynthesis, methionine => cysteine (module M00609, partly present)]
1) L-Methionine => S-Adenosyl-L-methionine. Orthophosphate + Diphosphate + S-Adenosyl-L-methionine <=> ATP + L-Methionine + H2O (R00177, EC 2.5.1.6). Catalysed by S-adenosylmethionine synthetase: JTE88_04305.
2) S-Adenosyl-L-methionine => S-Adenosyl-L-homocysteine. Reaction R10404. No gene is listed for this step.
3) S-Adenosyl-L-homocysteine => S-Ribosyl-L-homocysteine. S-Adenosyl-L-homocysteine + H2O <=> S-Ribosyl-L-homocysteine + Adenine (R00194, EC 3.2.2.9). Catalysed by adenosylhomocysteine nucleosidase: mtnN (JTE88_00485), mtnN (JTE88_03775).
4) S-Ribosyl-L-homocysteine => L-Homocysteine. S-Ribosyl-L-homocysteine <=> (S)-4,5-Dihydroxypentane-2,3-dione + L-Homocysteine (R01291, EC 4.4.1.21). Catalysed by S-ribosylhomocysteine lyase: JTE88_00490.
5) L-Homocysteine => L-Cystathionine. Reaction R10305. No gene is listed for this step.
6) L-Cystathionine <=> L-Cysteine. Reaction R01001. No gene is listed for this step.

[Further reactions]
  5'-Methylthioadenosine => 5-Methylthio-D-ribose. 5'-Methylthioadenosine + H2O <=> Adenine + 5-Methylthio-D-ribose (R01401, EC 3.2.2.9). Catalysed by adenosylhomocysteine nucleosidase: mtnN.
  5'-Methylthioadenosine => S-Methyl-5-thio-D-ribose 1-phosphate. 5'-Methylthioadenosine + Orthophosphate <=> Adenine + S-Methyl-5-thio-D-ribose 1-phosphate (R01402, EC 2.4.2.28). Catalysed by purine-nucleoside/S-methyl-5'-thioadenosine phosphorylase / adenosine deaminase: pgeF (JTE88_03335).
  L-Homoserine => O-Phospho-L-homoserine. ATP + L-Homoserine <=> ADP + O-Phospho-L-homoserine (R01771, EC 2.7.1.39). Catalysed by homoserine kinase: JTE88_01730.
  S-Adenosyl-L-methionine => S-Adenosyl-L-homocysteine. S-Adenosyl-L-methionine + DNA cytosine <=> S-Adenosyl-L-homocysteine + 5-Methylcytosine in DNA (R04858, EC 2.1.1.37). Catalysed by DNA (cytosine-5)-methyltransferase 1: dcm (JTE88_00955).
  2-Oxobutanoate <=> (S)-2-Aminobutanoate. (S)-2-Aminobutanoate + 2-Oxoglutarate <=> 2-Oxobutanoate + L-Glutamate (R10991, EC 2.6.1.42). Catalysed by branched-chain amino acid aminotransferase: JTE88_02230.
  3-Sulfino-L-alanine => 3-Sulfinylpyruvate. 3-Sulfino-L-alanine + 2-Oxoglutarate <=> 3-Sulfinylpyruvate + L-Glutamate (R02619, EC 2.6.1.1). Catalysed by aspartate aminotransferase: JTE88_07110.
  Mercaptopyruvate => 3-Mercaptolactate. 3-Mercaptolactate + NAD+ <=> Mercaptopyruvate + NADH + H+ (R03104, EC 1.1.1.27). Catalysed by L-lactate dehydrogenase: JTE88_07370.
  L-Cysteine <=> Mercaptopyruvate. L-Cysteine + 2-Oxoglutarate <=> Mercaptopyruvate + Glutamate (R00896, EC 2.6.1.1). Catalysed by aspartate aminotransferase: JTE88_07110.
  L-Cysteate <=> 3-Sulfopyruvate. L-Cysteate + 2-Oxoglutarate <=> 3-Sulfopyruvate + L-Glutamate (R02433, EC 2.6.1.1). Catalysed by aspartate aminotransferase: JTE88_07110.
  L-Serine => Dehydroalanine. L-Serine <=> Dehydroalanine + H2O (R00590, EC 4.3.1.17). Catalysed by L-serine dehydratase: JTE88_04085.
  O-Phospho-L-serine => L-Cysteine. O-Phospho-L-serine + Hydrogen sulfide <=> L-Cysteine + Orthophosphate (R07274, EC 2.5.1.47). Catalysed by cysteine synthase: cysK.
  (2R)-3-Sulfolactate <=> 3-Sulfopyruvate. (2R)-3-Sulfolactate + NAD+ <=> 3-Sulfopyruvate + NADH + H+ (R07136, EC 1.1.1.37). Catalysed by malate dehydrogenase: JTE88_06470.

[Compounds on the reference map, across all species]
S-Adenosyl-L-methionine; S-Adenosyl-L-homocysteine; Pyruvate; L-Alanine; L-Aspartate; Glutathione; Sulfate; L-Serine; L-Methionine; Sulfite; L-Cysteine; 2-Oxobutanoate; L-Homocysteine; 5'-Methylthioadenosine; 3-Phospho-D-glycerate; L-Homoserine; Hydrogen sulfide; Methanethiol; L-Aspartate 4-semialdehyde; L-Cystine; L-Cysteate; 3-Sulfino-L-alanine; D-Cysteine; Mercaptopyruvate; O-Acetyl-L-serine; O-Phospho-L-serine; O-Acetyl-L-homoserine; O-Phospho-L-homoserine; O-Succinyl-L-homoserine; S-Adenosylmethioninamine; 4-Methylthio-2-oxobutanoic acid; 1-Aminocyclopropane-1-carboxylate; L-Homocystine; Thiocysteine; Dehydroalanine; L-Cystathionine; (S)-2-Aminobutanoate; L-Methionine S-oxide; 4-Phospho-L-aspartate; 5-Methylthio-D-ribose; N-Formylmethionine; 3-Phosphonooxypyruvate; S-Inosyl-L-homocysteine; S-Ribosyl-L-homocysteine; S-Methyl-5-thio-D-ribose 1-phosphate; S-Methyl-5-thio-D-ribulose 1-phosphate; Nicotianamine; Aminoacyl-L-methionine; S-Glutathionyl-L-cysteine; 3-Sulfinylpyruvate; 3-Sulfopyruvate; 3-Mercaptolactate; S-Sulfo-L-cysteine; Ethylene; 3-(Methylthio)propanoate; Sulfur dioxide; 1-Deoxy-D-xylulose 5-phosphate; HSO3-; (S)-3-Sulfolactate; (2R)-3-Sulfolactate; 1,2-Dihydroxy-5-(methylthio)pent-1-en-3-one; 2,3-Diketo-5-methylthiopentyl-1-phosphate; 2-Hydroxy-3-keto-5-methylthiopentenyl-1-phosphate; N-Acyl-L-homoserine lactone; 5'-S-Methyl-5'-thioinosine; gamma-L-Glutamyl-L-2-aminobutyrate; Ophthalmate; S-Methyl-1-thio-D-xylulose 5-phosphate

[Modules complete in this genome]
  Cysteine biosynthesis, serine => cysteine (M00021)

[Related pathways]
  Glycolysis / Gluconeogenesis; Alanine, aspartate and glutamate metabolism; Glycine, serine and threonine metabolism; Valine, leucine and isoleucine biosynthesis; Taurine and hypotaurine metabolism; Glutathione metabolism; Pyruvate metabolism; Propanoate metabolism; Pantothenate and CoA biosynthesis; Terpenoid backbone biosynthesis; Sulfur metabolism
